Organism: Oryza sativa Kitaake
Source: MapMan bin assignment (PLAZA 5.0)

Genes assigned to this bin (2):
- OsKitaake03g421200
- OsKitaake04g113800

MapMan bin: Multi-process regulation > SnRK1-kinase regulatory system > SnRK1 protein kinase complex > regulatory subunit betagamma
Identifier: 27.3.1.4
Parent bin: Multi-process regulation > SnRK1-kinase regulatory system > SnRK1 protein kinase complex
